Organism: Pseudopedobacter saltans DSM 12145. Proteins placed by automatic annotation (unreviewed entries).

Member: 6-carboxytetrahydropterin synthase (EC 4.1.2.50). Genes: Pedsa_2885 (F0S8G0), Pedsa_2383 (F0SE05)
  7,8-dihydroneopterin 3'-triphosphate + H2O = 6-carboxy-5,6,7,8-tetrahydropterin + triphosphate + acetaldehyde + 2 H(+) [RHEA:27966]
Member: 7-carboxy-7-deazaguanine synthase (EC 4.3.99.3). Genes: queE (Pedsa_1063, F0SBI7)
  6-carboxy-5,6,7,8-tetrahydropterin + H(+) = 7-carboxy-7-carbaguanine + NH4(+) [RHEA:27974]

Pathway: 7-cyano-7-deazaguanine biosynthesis (purine metabolism) in Pseudopedobacter saltans DSM 12145.
